Acetyl-CoA biosynthesis in Corynebacterium qintianiae

Class: Metabolic intermediate biosynthesis. Proteins placed by automatic annotation (unreviewed entries).

Sub-pathway: acetyl-CoA from acetate
Step 1 of 2: acetate kinase (EC 2.7.2.1). Genes: ackA (G7Y29_09450, A0A7T0PFJ8)
  acetate + ATP = acetyl phosphate + ADP [RHEA:11352]
